RNA processing > organelle machinery > ribonuclease activities > endoribonuclease (MNU)
Lactuca sativa, MapMan bin assignment (PLAZA 5.0)

Identifier: 16.11.1.7
Parent bin: RNA processing > organelle machinery > ribonuclease activities

Genes assigned to this bin (1):
- Lsat_1_v5_gn_5_101740
